# Multi-process regulation > circadian clock system > morning element regulation > repression factor (CHE)

Organism: Vanilla planifolia
Source: MapMan bin assignment (PLAZA 5.0)

Genes assigned to this bin (3):
- HPP92_014772
- HPP92_008576
- HPP92_005059

Identifier: 27.1.5.3
Parent bin: Multi-process regulation > circadian clock system > morning element regulation
